Lipid metabolism > fatty acid biosynthesis > plastidial fatty acid synthase (ptFAS) system > ketoacyl-ACP synthase (ptKAS) activities > ketoacyl-ACP synthase III
Zoysia japonica ssp. nagirizaki, MapMan bin assignment (PLAZA 5.0)

Identifier: 5.1.4.2.3
Parent bin: Lipid metabolism > fatty acid biosynthesis > plastidial fatty acid synthase (ptFAS) system > ketoacyl-ACP synthase (ptKAS) activities

Genes assigned to this bin (2):
- Zjn_sc00004.1.g11590.1.am.mkhc
- Zjn_sc00023.1.g04410.1.am.mkhc
